Carotenoid biosynthesis - Sphingopyxis terrae subsp. terrae
KEGG pathway ster00906
Organism: Sphingopyxis terrae subsp. terrae (Prokaryotes > Bacteria > Alphaproteobacteria > Sphingopyxis)
Derived from the reference map by orthology, which does not show that the pathway is active here.
Class: Metabolism > Metabolism of terpenoids and polyketides

## Lycopene biosynthesis, geranylgeranyl-PP => lycopene (module M00097, complete in this genome)
(1) Geranylgeranyl diphosphate => Prephytoene diphosphate. 2 Geranylgeranyl diphosphate <=> Diphosphate + Prephytoene diphosphate (R02065, EC 2.5.1.32). Catalysed by 15-cis-phytoene synthase: AOA14_09220, AOA14_13240.
(2) Prephytoene diphosphate => 15-cis-Phytoene. Prephytoene diphosphate <=> Diphosphate + 15-cis-Phytoene (R04218, EC 2.5.1.32). Catalysed by 15-cis-phytoene synthase: AOA14_09220, AOA14_13240.
(3) 15-cis-Phytoene => 15,9'-dicis-Phytofluene. Reaction R09653. No gene is listed for this step.
(4) 15,9'-dicis-Phytofluene => 9,15,9'-tricis-zeta-Carotene. Reaction R09654. No gene is listed for this step.
(5) 9,15,9'-tricis-zeta-Carotene => 9,9'-dicis-zeta-Carotene. Reaction R09655. No gene is listed for this step.
(6) 9,9'-dicis-zeta-Carotene => 7,9,9'-tricis-Neurosporene. Reaction R09656. No gene is listed for this step.
(7) 7,9,9'-tricis-Neurosporene => 7,9,7',9'-tetracis-Lycopene. Reaction R09658. No gene is listed for this step.
(8) 7,9,7',9'-tetracis-Lycopene => Lycopene. Reaction R07512. No gene is listed for this step.
(9) From the product of step 2: 15-cis-Phytoene => all-trans-Phytofluene. 15-cis-Phytoene + Acceptor <=> all-trans-Phytofluene + Reduced acceptor (R09692, EC 1.3.99.28, 1.3.99.29, 1.3.99.31). Catalysed by phytoene desaturase: AOA14_09210, AOA14_11755.
(10) all-trans-Phytofluene => all-trans-zeta-Carotene. all-trans-Phytofluene + Acceptor <=> all-trans-zeta-Carotene + Reduced acceptor (R04787, EC 1.3.99.28, 1.3.99.29, 1.3.99.31). Catalysed by phytoene desaturase: AOA14_09210, AOA14_11755.
(11) all-trans-zeta-Carotene => all-trans-Neurosporene. all-trans-zeta-Carotene + Reduced acceptor + Oxygen <=> all-trans-Neurosporene + 2 H2O + Acceptor (R04798, EC 1.3.99.26, 1.3.99.28, 1.3.99.31). Catalysed by phytoene desaturase: AOA14_09210, AOA14_11755.
(12) all-trans-Neurosporene => Lycopene. all-trans-Neurosporene + Reduced acceptor + Oxygen <=> Lycopene + Acceptor + 2 H2O (R04800, EC 1.3.99.26, 1.3.99.31). Catalysed by phytoene desaturase: AOA14_09210, AOA14_11755.

## Zeaxanthin biosynthesis, lycopene => beta-carotene => zeaxanthin (module M01045, complete in this genome)
(1) Lycopene <=> gamma-Carotene (R05341, EC 5.5.1.19). Catalysed by lycopene beta-cyclase: AOA14_09205.
(2) gamma-Carotene <=> beta-Carotene (R03824, EC 5.5.1.19). Catalysed by lycopene beta-cyclase: AOA14_09205.
(3) beta-Carotene => beta-Cryptoxanthin. beta-Carotene + 2 Reduced ferredoxin + H+ + Oxygen <=> beta-Cryptoxanthin + 2 Oxidized ferredoxin + H2O (R07558, EC 1.14.15.24). Catalysed by beta-carotene 3-hydroxylase: AOA14_05275.
(4) beta-Cryptoxanthin => Zeaxanthin. beta-Cryptoxanthin + 2 Reduced ferredoxin + H+ + Oxygen <=> Zeaxanthin + 2 Oxidized ferredoxin + H2O (R07559, EC 1.14.15.24). Catalysed by beta-carotene 3-hydroxylase: AOA14_05275.

## Lutein biosynthesis, plants, lycopene => lutein (module M01040, partly present)
(1) Lycopene => delta-Carotene. Reaction R06963. No gene is listed for this step.
(2) delta-Carotene <=> alpha-Carotene (R06962, EC 5.5.1.19). Catalysed by lycopene beta-cyclase: AOA14_09205.
(3) alpha-Carotene => Zeinoxanthin. alpha-Carotene + 2 Reduced ferredoxin + H+ + Oxygen <=> Zeinoxanthin + 2 Oxidized ferredoxin + H2O (R07530, EC 1.14.15.24). Catalysed by beta-carotene 3-hydroxylase: AOA14_05275.
(4) Zeinoxanthin => Lutein. Reaction R07531. No gene is listed for this step.

## Further reactions
* Canthaxanthin => Phoenicoxanthin. Canthaxanthin + 2 Reduced ferredoxin + H+ + Oxygen <=> Phoenicoxanthin + 2 Oxidized ferredoxin + H2O (R07568, EC 1.14.15.24). Catalysed by beta-carotene 3-hydroxylase: AOA14_05275.
* Phoenicoxanthin => Astaxanthin. Phoenicoxanthin + 2 Reduced ferredoxin + H+ + Oxygen <=> Astaxanthin + 2 Oxidized ferredoxin + H2O (R07572, EC 1.14.15.24). Catalysed by beta-carotene 3-hydroxylase: AOA14_05275.
* Prephytoene diphosphate => 15-cis-Phytoene. Prephytoene diphosphate <=> all-trans-Phytoene + Diphosphate (R07270, EC 2.5.1.32). Catalysed by 15-cis-phytoene synthase: AOA14_09220, AOA14_13240.
* all-trans-Neurosporene <=> beta-Zeacarotene (R04801, EC 5.5.1.19). Catalysed by lycopene beta-cyclase: AOA14_09205.
* beta-Zeacarotene <=> 7,8-Dihydro-beta-carotene (R07856, EC 5.5.1.19). Catalysed by lycopene beta-cyclase: AOA14_09205.
* alpha-Cryptoxanthin => Lutein. alpha-Cryptoxanthin + 2 Reduced ferredoxin + H+ + Oxygen <=> Lutein + 2 Oxidized ferredoxin + H2O (R07851, EC 1.14.15.24). Catalysed by beta-carotene 3-hydroxylase: AOA14_05275.
* Echinenone => 3'-Hydroxyechinenone. Echinenone + 2 Reduced ferredoxin + H+ + Oxygen <=> 3'-Hydroxyechinenone + 2 Oxidized ferredoxin + H2O (R07561, EC 1.14.15.24). Catalysed by beta-carotene 3-hydroxylase: AOA14_05275.
* 3'-Hydroxyechinenone => Adonixanthin. 3'-Hydroxyechinenone + 2 Reduced ferredoxin + H+ + Oxygen <=> Adonixanthin + 2 Oxidized ferredoxin + H2O (R07569, EC 1.14.15.24). Catalysed by beta-carotene 3-hydroxylase: AOA14_05275.
* Echinenone => 3-Hydroxyechinenone. Echinenone + 2 Reduced ferredoxin + H+ + Oxygen <=> 3-Hydroxyechinenone + 2 Oxidized ferredoxin + H2O (R07562, EC 1.14.15.24). Catalysed by beta-carotene 3-hydroxylase: AOA14_05275.
* 3-Hydroxyechinenone => Adonixanthin. 3-Hydroxyechinenone + 2 Reduced ferredoxin + H+ + Oxygen <=> Adonixanthin + 2 Oxidized ferredoxin + H2O (R07570, EC 1.14.15.24). Catalysed by beta-carotene 3-hydroxylase: AOA14_05275.

## Modules complete in this genome
* Lycopene biosynthesis, geranylgeranyl-PP => lycopene (M00097)
* Zeaxanthin biosynthesis, lycopene => beta-carotene => zeaxanthin (M01045)
